Organism: Cryptococcus amylolentus CBS 6039. Proteins placed by automatic annotation (unreviewed entries).

Sub-pathway: NAD(+) from nicotinamide D-ribonucleotide
Step 1 of 1: nicotinamide-nucleotide adenylyltransferase (EC 2.7.7.1). Genes: L202_04062 (A0A1E3HQL9)
  beta-nicotinamide D-ribonucleotide + ATP + H(+) = diphosphate + NAD(+) [RHEA:21360]

Sub-pathway: nicotinate D-ribonucleotide from nicotinate
Step 1 of 1: nicotinate phosphoribosyltransferase (EC 6.3.4.21). Genes: L202_02994 (A0A1E3HWY7)
  5-phospho-alpha-D-ribose 1-diphosphate + nicotinate + ATP + H2O = nicotinate beta-D-ribonucleotide + ADP + phosphate + diphosphate [RHEA:36163]

Sub-pathway: quinolinate from L-kynurenine
Step 2 of 3: kynureninase (EC 3.7.1.3). Genes: BNA5 (L202_00359, A0A1E3I6R3)
  3-hydroxy-L-kynurenine + H2O = 3-hydroxyanthranilate + L-alanine + H(+) [RHEA:25143]
  L-kynurenine + H2O = anthranilate + L-alanine + H(+) [RHEA:16813]
Step 3 of 3: 3-hydroxyanthranilate 3,4-dioxygenase (EC 1.13.11.6). Genes: BNA1 (L202_06252, A0A1E3HHZ1)
  3-hydroxyanthranilate + O2 = (2Z,4Z)-2-amino-3-carboxymuconate 6-semialdehyde [RHEA:17953]

Sub-pathway: nicotinate D-ribonucleotide from quinolinate
Step 1 of 1: nicotinate-nucleotide diphosphorylase (carboxylating) (EC 2.4.2.19). Genes: L202_00358 (A0A1E3I750)
  nicotinate beta-D-ribonucleotide + CO2 + diphosphate = quinolinate + 5-phospho-alpha-D-ribose 1-diphosphate + 2 H(+) [RHEA:12733]

Sub-pathway: deamido-NAD(+) from nicotinate D-ribonucleotide
Step 1 of 1: nicotinate-nucleotide adenylyltransferase (EC 2.7.7.18); nicotinamide-nucleotide adenylyltransferase (EC 2.7.7.1). Genes: L202_03197 (A0A1E3HXP2)
  nicotinate beta-D-ribonucleotide + ATP + H(+) = deamido-NAD(+) + diphosphate [RHEA:22860]
  beta-nicotinamide D-ribonucleotide + ATP + H(+) = diphosphate + NAD(+) [RHEA:21360]

Sub-pathway: NAD(+) from deamido-NAD(+) (L-Gln route)
Step 1 of 1: NAD(+) synthase (glutamine-hydrolyzing) (EC 6.3.5.1). Genes: L202_05878 (A0A1E3HHS1)
  deamido-NAD(+) + L-glutamine + ATP + H2O = L-glutamate + AMP + diphosphate + NAD(+) + H(+) [RHEA:24384]

Pathway: NAD(+) biosynthesis (cofactor biosynthesis) in Cryptococcus amylolentus CBS 6039.
